MapMan bin: Enzyme classification > EC_1 oxidoreductases > EC_1.17 oxidoreductase acting on CH or CH2 group
Species: Solanum tuberosum
Database: MapMan bin assignment (PLAZA 5.0)
Identifier: 50.1.16
Parent bin: Enzyme classification > EC_1 oxidoreductases

Genes assigned to this bin (1):
- PGSC0003DMG400000496
